# Polr1h
Organism: Rattus norvegicus (translated from human by orthology)
Evidence: text mining, prediction, high-throughput screens or automatic expansion of pathway diagrams; not curated as such by hand
Identifier: Q6MFY5
Protein name: DNA-directed RNA polymerase I subunit RPA12

Text-mined or predicted regulation:
E2f4 regulates transcription of Polr1h [HTRIdb, PAZAR, DoRothEA confidence D; PMID 17531812]
Transcription factors without a cited paper, each regulates transcription of Polr1h: Ets1, Fos, Hnf4a [PAZAR, DoRothEA confidence D]; Jun, Jund, Sp2 [ENCODE-proximal]